# External stimuli response > symbiont > common symbiotic signalling pathway (CSSP)

Organism: Cucumis sativus
Source: MapMan bin assignment (MapMan store resource 536)

External stimuli response > symbiont > common symbiotic signalling pathway (CSSP) > LysM receptor kinase (NFR1/LYK3) (1):
- csav3_6g042580

External stimuli response > symbiont > common symbiotic signalling pathway (CSSP) > symbiosis factor (VAPYRIN) (1):
- csav3_3g040530

External stimuli response > symbiont > common symbiotic signalling pathway (CSSP) > infection-specific kinase (RINRK) (1):
csav3_5g037330

External stimuli response > symbiont > common symbiotic signalling pathway (CSSP) > exopolysaccharide receptor kinase (EPR3) (1):
- csav3_5g031250

External stimuli response > symbiont > common symbiotic signalling pathway (CSSP) > LysM receptor kinase (NFR5/NFP) (3):
- csav3_2g016960
- csav3_3g012700
- csav3_6g042540

External stimuli response > symbiont > common symbiotic signalling pathway (CSSP) > receptor kinase (SymRK/DMI2) (1):
csav3_6g007530

External stimuli response > symbiont > common symbiotic signalling pathway (CSSP) > calcium cation channel (DMI1/Pollux/Castor) (4):
- csav3_5g029810
- csav3_5g030110
- csav3_5g030100
- csav3_3g012690

External stimuli response > symbiont > common symbiotic signalling pathway (CSSP) > CCaMK-IPD3 kinase complex (2):
csav3_6g004640, csav3_3g001050

External stimuli response > symbiont > common symbiotic signalling pathway (CSSP) > NSP1-NSP2 nodulation initiation complex (2):
- csav3_6g003620
- csav3_7g034480

External stimuli response > symbiont > common symbiotic signalling pathway (CSSP) > transcription factor (ERN1) (6):
csav3_5g038270, csav3_1g003450, csav3_5g001400, csav3_4g017490, csav3_4g012210, csav3_3g009290

External stimuli response > symbiont > common symbiotic signalling pathway (CSSP) > transcription factor (NIN) (3):
- csav3_4g002550
- csav3_4g006840
- csav3_4g037270

External stimuli response > symbiont > common symbiotic signalling pathway (CSSP) > ubiquitin E3 ligase (CERBERUS/LIN) (2):
csav3_1g045780 csav3_3g045920

Identifier: 26.10.1
Parent bin: External stimuli response > symbiont
Child terms with annotated genes: External stimuli response > symbiont > common symbiotic signalling pathway (CSSP) > LysM receptor kinase (NFR1/LYK3) (1); External stimuli response > symbiont > common symbiotic signalling pathway (CSSP) > symbiosis factor (VAPYRIN) (1); External stimuli response > symbiont > common symbiotic signalling pathway (CSSP) > infection-specific kinase (RINRK) (1); External stimuli response > symbiont > common symbiotic signalling pathway (CSSP) > exopolysaccharide receptor kinase (EPR3) (1); External stimuli response > symbiont > common symbiotic signalling pathway (CSSP) > LysM receptor kinase (NFR5/NFP) (3); External stimuli response > symbiont > common symbiotic signalling pathway (CSSP) > receptor kinase (SymRK/DMI2) (1); External stimuli response > symbiont > common symbiotic signalling pathway (CSSP) > calcium cation channel (DMI1/Pollux/Castor) (4); External stimuli response > symbiont > common symbiotic signalling pathway (CSSP) > CCaMK-IPD3 kinase complex (2); External stimuli response > symbiont > common symbiotic signalling pathway (CSSP) > NSP1-NSP2 nodulation initiation complex (2); External stimuli response > symbiont > common symbiotic signalling pathway (CSSP) > transcription factor (ERN1) (6); External stimuli response > symbiont > common symbiotic signalling pathway (CSSP) > transcription factor (NIN) (3); External stimuli response > symbiont > common symbiotic signalling pathway (CSSP) > ubiquitin E3 ligase (CERBERUS/LIN) (2)
